FAD biosynthesis in Desulfomicrobium apsheronum

Class: Cofactor biosynthesis. Proteins placed by automatic annotation (unreviewed entries).

Sub-pathway: FAD from FMN
Step 1 of 1: FAD synthase (EC 2.7.7.2); riboflavin kinase (EC 2.7.1.26). Genes: SAMN04488082_103200 (A0A1I3RKC4)
  FMN + ATP + H(+) = FAD + diphosphate [RHEA:17237]
  riboflavin + ATP = FMN + ADP + H(+) [RHEA:14357]
